One subsystem of 2797506.3 (emmamglass/ProbioticsAndWomensHealth), a genome-scale metabolic model of Enterobacter dykesii: 17 reactions and 20 genes.
The model file names no subsystems; reactions are grouped by the subsystem or pathway that their identifiers have in BiGG, VMH, KEGG or MetaCyc, so a group may be only a fragment of its pathway.
Identifiers like hco:LOKO_02855 are KEGG genes, often of other species, which seem to stand in for this genome's matching genes.

1. Aminodeoxychorismate Synthase, EC 2.6.1.85
   L-Glutamine + Chorismate ⇌ L-Glutamate + ADC  (cytosol)
   Genes: hco:LOKO_02855 or enx:NI40_013410 or enx:NI40_020505 or roa:Pd630_LPD03332

2. 7,8-dihydrofolate synthetase, EC 6.3.2.12, 6.3.2.17
   Dihydropteroate + ATP + L-Glutamate → Dihydrofolate + ADP + Phosphate + H+  (cytosol)
   Genes: enx:NI40_015745

3. Aminodeoxychorismate Lyase, EC 4.1.3.38
   ADC → ABEE + Pyruvate + H+  (cytosol)
   Genes: enx:NI40_008450

4. (2-amino-4-hydroxy-7,8-dihydropteridin-6-yl)methyl-diphosphate:4-aminobenzoate 2-amino-4-hydroxydihydropteridine-6-methenyltransferase, EC 2.5.1.15
   ABEE + 2-Amino-4-hydroxy-6-hydroxymethyl-7-8-dihydropteridinediphosphate → PPi + Dihydropteroate  (cytosol)
   Genes: echg:FY206_21750

5. 2-Amino-4-hydroxy-6-hydroxymethyl-7,8-dihydropteridine:4-, EC 2.5.1.15
   ABEE + 6-hydroxymethyl dihydropterin ⇌ H2O + Dihydropteroate  (cytosol)
   Genes: echg:FY206_21750

6. 7-carboxy-7-carbaguanine:ammonia ligase (ADP-forming), EC 6.3.4.20
   2-amino-4-oxo-4,7-dihydro-3H-pyrrolo[2,3-d]pyrimidine-5-carboxylate + ATP + NH3 → 7-Cyano-7-deazaguanine + H2O + ADP + Phosphate + H+  (cytosol)
   Genes: ebg:FAI37_01500

7. Molybdenum Cofactor Biosynthesis Protein 1, EC 4.1.99.18
   H2O + GTP → 8-amino-2,12,12-trihydroxy-4,4a,5a,6,9,10,11,11a,12,12a-decahydro-[1,3,2]dioxaphosphinino[4',5':5,6]pyrano[3,2-g]pteridine 2-oxide + PPi + H+  (cytosol)
   Genes: mtuh:I917_06110 or lni:CWR52_05550

8. Gtp 8,9-Hydrolase, EC 3.5.4.16
   H2O + GTP → Formamidopyrimidine nucleoside triphosphate + H+  (cytosol)
   Genes: ruk:A4V00_00365 or enx:NI40_015100

9. Formamidopyrimidine Nucleoside Triphosphate Amidohydrolase, EC 3.5.4.16
   H2O + Formamidopyrimidine nucleoside triphosphate ⇌ 2,5-Diaminopyrimidine nucleoside triphosphate + Formate + H+  (cytosol)
   Genes: ruk:A4V00_00365 or enx:NI40_015100

10. 2,5-Diaminopyrimidine Nucleoside Triphosphate Mutase, EC 3.5.4.16
   2,5-Diaminopyrimidine nucleoside triphosphate ⇌ 2,5-Diamino-6-(5'-triphosphoryl-3',4'-trihydroxy-2'-oxopentyl)- amino-4-oxopyrimidine  (cytosol)
   Genes: ruk:A4V00_00365 or enx:NI40_015100

11. 2-Amino-4-Hydroxy-6-(Erythro-1,2,3-Trihydroxypropyl) Dihydropteridine Triphosphate Hydrolase, EC 3.5.4.16
   2,5-Diamino-6-(5'-triphosphoryl-3',4'-trihydroxy-2'-oxopentyl)- amino-4-oxopyrimidine → H2O + 7,8-Dihydroneopterin 3'-triphosphate  (cytosol)
   Genes: ruk:A4V00_00365 or enx:NI40_015100

12. 2-Amino-4-Hydroxy-6-(Erythro-1,2,3-Trihydroxypropyl) Dihydropteridine Triphosphate Phosphohydrolase (Alkaline Optimum), EC 3.1.3.1
   7,8-Dihydroneopterin 3'-triphosphate + 3 H2O → 3 Phosphate + 2 H+ + Dihydroneopterin  (cytosol)
   Genes: eau:DI57_13945 or llm:llmg_1854

13. Dihydroneopterin Aldolase, EC 4.1.2.25
   Dihydroneopterin ⇌ Glycolaldehyde + 6-hydroxymethyl dihydropterin  (cytosol)
   Genes: pbf:CFX0092_A3388 or lni:CWR52_16015

14. 2-amino-4-hydroxy-6-hydroxymethyldihydropteridine diphosphokinase, EC 2.7.6.3
   ATP + 6-hydroxymethyl dihydropterin ⇌ 2-Amino-4-hydroxy-6-hydroxymethyl-7-8-dihydropteridinediphosphate + AMP + 2 H+  (cytosol)
   Genes: eau:DI57_14695

15. 2-Amino-4-Hydroxy-6-(Erythro-1,2,3-Trihydroxypropyl) Dihydropteridine Triphosphate Lyase, EC 4.2.3.12
   7,8-Dihydroneopterin 3'-triphosphate ⇌ Triphosphate + 6-Pyruvoyltetrahydropterin  (cytosol)
   Genes: eau:DI57_01435

16. 7,8-Dihydroneopterin 3'-Triphosphate Acetaldehyde-Lyase (6-Carboxy-5,6,7,8-Tetrahydropterin And Triphosphate-Forming), EC 4.1.2.50
   H2O + 7,8-Dihydroneopterin 3'-triphosphate ⇌ 2-amino-4-oxo-3,4,5,6,7,8-hexahydropteridine-6-carboxylate + H+ + Acetaldehyde + Triphosphate  (cytosol)
   Genes: eau:DI57_01435

17. Dihydroneopterin triphosphate pyrophosphatase, EC 3.6.1.-, 3.6.1.67
   H2O + 7,8-Dihydroneopterin 3'-triphosphate → Dihydroneopterin phosphate + PPi + H+  (cytosol)
   Genes: rev:HUE57_15185 or ern:BFV67_13355

Subsystem: Folate biosynthesis